Thiamine metabolism in unclassified Bacteroides (metagenomic species pangenome msp_1843)
Subsystem of Gut microbiome atlas model msp_1843, a genome-scale metabolic model of unclassified Bacteroides (metagenomic species pangenome msp_1843). It holds 9 reactions.
The model file names no subsystems; reactions are grouped by the subsystem or pathway that their identifiers have in BiGG, VMH, KEGG or MetaCyc, so a group may be only a fragment of its pathway.

- ATP + Toxopyrimidine => ADP + 4-Amino-5-phosphomethyl-2-methylpyrimidine in the cytosol. ATP:4-amino-5-hydroxymethyl-2-methylpyrimidine 5-phosphotransferase (EC 2.7.1.49), no gene assigned.
- ATP + 4-Amino-5-phosphomethyl-2-methylpyrimidine <=> ADP + 4-Amino-2-methyl-5-diphosphomethylpyrimidine in the cytosol. ATP:4-amino-2-methyl-5-phosphomethylpyrimidine phosphotransferase (EC 2.7.4.7), no gene assigned.
- H+ + 4-Methyl-5--2-phosphoethyl-thiazole + 4-Amino-2-methyl-5-diphosphomethylpyrimidine <=> PPi + Thiamine phosphate in the cytosol. 2-Methyl-4-amino-5-hydroxymethylpyrimidine-diphosphate:4-methyl-5- (EC 2.5.1.3), no gene assigned.
- H2O + Thiamine phosphate => Phosphate + H+ + Thiamin in the cytosol. thiamin phosphatase, extracellular (EC 3.1.3.-, 3.1.3.2), no gene assigned.
- ATP + Thiamin => AMP + TPP in the cytosol. ATP:thiamin pyrophosphotransferase (EC 2.7.6.2), no gene assigned.
- H2O + TPP => Phosphate + H+ + Thiamine phosphate in the cytosol. Thiamin diphosphate phosphohydrolase (EC 3.6.1.15), no gene assigned.
- ATP + TPP <=> ADP + Thiamin triphosphate in the cytosol. ATP:thiamin pyrophosphotransferase (EC 2.7.4.15, 2.7.6.2), no gene assigned.
- Pyruvate + H+ + Glyceraldehyde3-phosphate => CO2 + 1-deoxy-D-xylulose5-phosphate in the cytosol. 1-Deoxy-D-xylulose-5-phosphate pyruvate-lyase (carboxylating) (EC 2.2.1.7), no gene assigned.
- L-Cysteine + C15811 <=> L-Alanine + C15812 in the cytosol. L-cysteine:[ThiI] sulfurtransferase (EC 2.8.1.7), no gene assigned.